aerobic respiration III (alternative oxidase pathway) in Corynebacterium pseudopelargi
Subsystem of Corynebacterium-Pseudopelargi (paromita98/RECONSTRUCTION-OF-GENOME-SCALE-METABOLIC-MODEL), a genome-scale metabolic model of Corynebacterium pseudopelargi. It holds 9 reactions and 2 genes.

1. quinone reductase (rxn05747_c0), EC 1.6.5.2
   H+ + NADH + Menaquinone 7 → NAD + mql7  (cytosol)
   Genes: NZ_CP033898_1_1859376_1857973

2. NADH:ubiquinone oxidoreductase (rxn06108_c0), EC 1.6.5.9
   H+ + NADH + Q → NAD + QH2  (cytosol)

3. fumarate reductase (rxn08527_c0), EC 1.3.5.1
   Fumarate + Menaquinol 8 → Succinate + Menaquinone 8  (cytosol)

4. fumarate reductase complex (i.e. FRD, involved in anaerobic respiration, repressed in aerobic respiration) (rxn09272_c0), EC 1.3.5.1
   Succinate + Ubiquinone-8 → Fumarate + Ubiquinol-8  (cytosol)
   Genes: NZ_CP033898_1_2139553_2138837

5. fumarate reductase (rxn08528_c0), EC 1.3.5.1
   Fumarate + 2-Demethylmenaquinol 8 → Succinate + 2-Demethylmenaquinone 8  (cytosol)

6. Succinic dehydrogenase (rxn09417_c0), EC 1.3.5.1
   Succinate + Ubiquinone-6 → Fumarate + Ubiquinol-6  (cytosol)
   Genes: NZ_CP033898_1_2139553_2138837

7. succinate dehydrogenase (menaquinol 7:0 proton) (rxn13706_c0), EC 1.3.5.1
   Fumarate [cytosol] + mql7 [extracellular space] ⇌ Succinate [cytosol] + Menaquinone 7 [extracellular space]

8. succinate dehydrogenase (methylmenaquinol 7: 0proton) (rxn13707_c0), EC 1.3.5.1
   Fumarate [cytosol] + methymenaquinol 7 [extracellular space] → Succinate [cytosol] + methylmenaquinone 7 [extracellular space]

9. quinone reductase (rxn08976_c0), EC 1.6.5.2
   H+ + NADH + 2-Demethylmenaquinone 8 → NAD + 2-Demethylmenaquinol 8  (cytosol)
   Genes: NZ_CP033898_1_1859376_1857973

Genes: NZ_CP033898_1_1859376_1857973, NZ_CP033898_1_2139553_2138837